# C5-Branched dibasic acid metabolism - Lentisphaera profundi
KEGG pathway lpro00660
Organism: Lentisphaera profundi (Prokaryotes > Bacteria > Lentisphaerota > Lentisphaera)
The steps and any description are KEGG's general ones. This genome's genes are matched to them by orthology.
Only part of this genome's gene assignments is listed here.
Class: Metabolism > Carbohydrate metabolism

Isoleucine biosynthesis, pyruvate => 2-oxobutanoate (module M00535, partly present):
Step 1: Pyruvate => (R)-2-Methylmalate. Reaction R07399.
Step 2: (R)-2-Methylmalate <=> 2-Methylmaleate. (R)-2-Methylmalate <=> 2-Methylmaleate + H2O (R03896, EC 4.2.1.35). Catalysed by 3-isopropylmalate/(R)-2-methylmalate dehydratase large subunit: leuC (PQO03_08860), PQO03_13490; 3-isopropylmalate/(R)-2-methylmalate dehydratase small subunit: PQO03_08865, PQO03_13495.
Step 3: 2-Methylmaleate <=> D-erythro-3-Methylmalate. 2-Methylmaleate + H2O <=> D-erythro-3-Methylmalate (R03898, EC 4.2.1.35). Catalysed by 3-isopropylmalate/(R)-2-methylmalate dehydratase large subunit: leuC, PQO03_13490; 3-isopropylmalate/(R)-2-methylmalate dehydratase small subunit: PQO03_08865, PQO03_13495.
Step 4: D-erythro-3-Methylmalate <=> 2-Oxobutanoate. 2-Oxobutanoate + CO2 + NADH + H+ <=> D-erythro-3-Methylmalate + NAD+ (R00994, EC 1.1.1.85). Catalysed by 3-isopropylmalate dehydrogenase: leuB (PQO03_13500).

Further reactions:
  Pyruvate => (S)-2-Acetolactate. (S)-2-Acetolactate + CO2 <=> 2 Pyruvate (R00226, EC 2.2.1.6). Catalysed by acetolactate synthase I/II/III large subunit: ilvB (PQO03_19080); acetolactate synthase I/III small subunit: ilvN (PQO03_19075).
  Itaconate <=> Itaconyl-CoA. ATP + Itaconate + CoA <=> ADP + Orthophosphate + Itaconyl-CoA (R02404, EC 6.2.1.5). Catalysed by succinyl-CoA synthetase alpha subunit: sucD (PQO03_10560); succinyl-CoA synthetase beta subunit: sucC (PQO03_10555).
